One subsystem of EMBL GEMs Microlunatus phosphovorus NM 1, a genome-scale metabolic model of Microlunatus phosphovorus NM 1: 6 reactions and 1 gene.
The model file names no subsystems; reactions are grouped by the subsystem or pathway that their identifiers have in BiGG, VMH, KEGG or MetaCyc, so a group may be only a fragment of its pathway.

1. FMN dependent monooxygenase  ethanesulfonate
   O2 + Ethanesulfonate + Flavin mononucleotide reduced => Acetaldehyde + FMN + H+ + H2O + Sulfite  (cytosol)
   Genes: WP_013865391.1

2. FmnRD dependent monooxygenase  methanesulfonate
   Methanesulfonate + O2 + Flavin mononucleotide reduced => Formaldehyde + FMN + H+ + H2O + Sulfite  (cytosol)
   Genes: WP_013865391.1

3. FMN dependent monooxygenase  butanesulfonate
   O2 + Butanesulfonate + Flavin mononucleotide reduced => Butanal + FMN + H+ + H2O + Sulfite  (cytosol)
   Genes: WP_013865391.1

4. FMN dependent monooxygenase  taurine
   O2 + Taurine + Flavin mononucleotide reduced => FMN + H+ + H2O + Sulfite + Aminoacetaldehyde  (cytosol)
   Genes: WP_013865391.1

5. FMN dependent monooxygenase  sulfoacetate
   O2 + Flavin mononucleotide reduced + Sulfoacetate => FMN + Glyoxylate + H+ + H2O + Sulfite  (cytosol)
   Genes: WP_013865391.1

6. FMN dependent monooxygenase  isethionate
   O2 + Flavin mononucleotide reduced + Isethionate => FMN + Glycolaldehyde + H+ + H2O + Sulfite  (cytosol)
   Genes: WP_013865391.1

Subsystem: Phosphate and sulfur